One subsystem of EMBL GEMs Solimonas aquatica DSM 25927, a genome-scale metabolic model of Solimonas aquatica DSM 25927: 19 reactions and 22 genes.
The model file names no subsystems; reactions are grouped by the subsystem or pathway that their identifiers have in BiGG, VMH, KEGG or MetaCyc, so a group may be only a fragment of its pathway.

- D-Erythrose 4-phosphate + H2O + Phosphoenolpyruvate -> 2-Dehydro-3-deoxy-D-arabino-heptonate 7-phosphate + Phosphate in the cytosol. 3-deoxy-D-arabino-heptulosonate 7-phosphate synthetase (EC 2.5.1.54), encoded by WP_093286431.1 or WP_093287454.1.
- 2-Dehydro-3-deoxy-D-arabino-heptonate 7-phosphate -> 3-Dehydroquinate + Phosphate in the cytosol. 3-dehydroquinate synthase (EC 4.2.3.4), encoded by WP_093288851.1.
- 3-Dehydroquinate -> 3-Dehydroshikimate + H2O in the cytosol. 3-dehydroquinate dehydratase, irreversible (EC 4.2.1.10), encoded by WP_093289368.1.
- 3-Dehydroshikimate + H+ + NADPH <-> NADP+ + Shikimate in the cytosol. Shikimate dehydrogenase (EC 1.1.1.282), encoded by WP_093284451.1.
- ATP + Shikimate -> ADP + H+ + Shikimate 5-phosphate in the cytosol. Shikimate kinase (EC 2.7.1.71), encoded by WP_093288849.1.
- Phosphoenolpyruvate + Shikimate 5-phosphate <-> 5-O-(1-Carboxyvinyl)-3-phosphoshikimate + Phosphate in the cytosol. 3-phosphoshikimate 1-carboxyvinyltransferase (EC 2.5.1.19), encoded by WP_093280782.1.
- 5-O-(1-Carboxyvinyl)-3-phosphoshikimate -> Chorismate + Phosphate in the cytosol. Chorismate synthase (EC 4.2.3.5), encoded by WP_093280803.1.
- Chorismate + L-Glutamine -> Anthranilate + L-Glutamate + H+ + Pyruvate in the cytosol. Anthranilate synthase (EC 4.1.3.27), encoded by WP_093282866.1 and WP_093282873.1.
- Anthranilate + 5-Phospho-alpha-D-ribose 1-diphosphate -> Diphosphate + N-(5-Phospho-D-ribosyl)anthranilate in the cytosol. Anthranilate phosphoribosyltransferase (EC 2.4.2.18), encoded by WP_093282876.1.
- N-(5-Phospho-D-ribosyl)anthranilate -> 1-(2-Carboxyphenylamino)-1-deoxy-D-ribulose 5-phosphate in the cytosol. Phosphoribosylanthranilate isomerase (irreversible) (EC 5.3.1.24), encoded by WP_093280854.1.
- 1-(2-Carboxyphenylamino)-1-deoxy-D-ribulose 5-phosphate + H+ -> C'-(3-Indolyl)-glycerol 3-phosphate + CO2 + H2O in the cytosol. Indole-3-glycerol-phosphate synthase (EC 4.1.1.48), encoded by WP_093282878.1.
- C'-(3-Indolyl)-glycerol 3-phosphate + L-Serine -> Glyceraldehyde 3-phosphate + H2O + L-Tryptophan in the cytosol. Tryptophan synthase (indoleglycerol phosphate) (EC 4.2.1.20), encoded by (WP_093280857.1 and WP_093281624.1) or (WP_093280857.1 and WP_093289228.1).
- C'-(3-Indolyl)-glycerol 3-phosphate -> Glyceraldehyde 3-phosphate + Indole in the cytosol. Tryptophan synthase (indoleglycerol phosphate) (EC 4.2.1.20), encoded by WP_093280857.1.
- Indole + L-Serine -> H2O + L-Tryptophan in the cytosol. Tryptophan synthase (indole) (EC 4.2.1.20), encoded by WP_093281624.1.
- 2-Oxoglutarate + L-Phenylalanine <-> L-Glutamate + Phenylpyruvate in the cytosol. Phenylalanine transaminase (EC 2.6.1.9), encoded by WP_093280776.1 or WP_093282730.1 or WP_093284043.1 or WP_093288534.1 or WP_093289231.1.
- 2-Oxoglutarate + L-Tyrosine <-> 3-(4-Hydroxyphenyl)pyruvate + L-Glutamate in the cytosol. Tyrosine transaminase (EC 2.6.1.1, 2.6.1.5, 2.6.1.57), encoded by WP_093280776.1 or WP_093284043.1 or WP_093289231.1.
- Chorismate -> Prephenate in the cytosol. Chorismate mutase (EC 5.4.99.5), encoded by WP_093280773.1.
- NAD+ + Prephenate -> 3-(4-Hydroxyphenyl)pyruvate + CO2 + NADH in the cytosol. Prephenate dehydrogenase (EC 1.3.1.12), encoded by WP_093280782.1.
- H+ + Prephenate -> CO2 + H2O + Phenylpyruvate in the cytosol. Prephenate dehydratase (EC 4.2.1.91), encoded by WP_093280773.1.

Subsystem: Tyrosine, Tryptophan, and Phenylalanine Metabolism